Prephenate biosynthesis in Oceanobacillus profundus

Class: Metabolic intermediate biosynthesis. Proteins placed by automatic annotation (unreviewed entries).

Sub-pathway: prephenate from chorismate
Step 1 of 1: chorismate mutase (EC 5.4.99.5). Genes: aroH (D1B32_12760, A0A417YFV0)
  chorismate = prephenate [RHEA:13897]
